Organism: Daucus carota
Source: MapMan bin assignment (PLAZA 5.0)

Protein factor (1):
DCAR_005416

Protein factor (1):
DCAR_008620

MapMan bin: RNA processing > pre-mRNA splicing > U2-type-intron-specific major spliceosome > U4/U6 U5 small nuclear ribonucleoprotein particle (snRNP)
Identifier: 16.2.1.5
Parent bin: RNA processing > pre-mRNA splicing > U2-type-intron-specific major spliceosome
Child terms with annotated genes: RNA processing > pre-mRNA splicing > U2-type-intron-specific major spliceosome > U4/U6 U5 small nuclear ribonucleoprotein particle (snRNP) > protein factor (SNU23) (1); RNA processing > pre-mRNA splicing > U2-type-intron-specific major spliceosome > U4/U6 U5 small nuclear ribonucleoprotein particle (snRNP) > protein factor (USP39) (1)
